MapMan bin: RNA processing > pre-RNA splicing > U2-type-intron-specific major spliceosome > U1/U2/U4/U5-associated Sm accessory ribonucleoprotein complex > component Sm-D1
Species: Solanum lycopersicum
Database: MapMan bin assignment (MapMan store resource 539)
Identifier: 16.1.1.6.2
Parent bin: RNA processing > pre-RNA splicing > U2-type-intron-specific major spliceosome > U1/U2/U4/U5-associated Sm accessory ribonucleoprotein complex

Genes assigned to this bin (2):
- Solyc06g084310
- Solyc09g064660
